UMP biosynthesis via salvage pathway in Fructilactobacillus florum 8D

Class: Pyrimidine metabolism. Proteins placed by automatic annotation (unreviewed entries).

Sub-pathway: UMP from uracil
Step 1 of 1: uracil phosphoribosyltransferase (EC 2.4.2.9). Genes: upp (B808_1182, W9EF30)
  UMP + diphosphate = 5-phospho-alpha-D-ribose 1-diphosphate + uracil [RHEA:13017]

Sub-pathway: UMP from uridine
Step 1 of 1: uridine/cytidine kinase (EC 2.7.1.48). Genes: udk (B808_934, W9EDL1)
  cytidine + ATP = CMP + ADP + H(+) [RHEA:24674]
  uridine + ATP = UMP + ADP + H(+) [RHEA:16825]
